# Peroxisome - Acidiferrobacter sp. SPIII_3
KEGG pathway acii04146
Organism: Acidiferrobacter sp. SPIII_3 (Prokaryotes > Bacteria > other Gammaproteobacteria > Acidiferrobacter)
Projected from a reference pathway through KEGG orthologs, so not all of it need apply to this organism.
Class: Cellular Processes > Transport and catabolism

Peroxisomes are essential organelles that play a key role in redox signalling and lipid homeostasis. They contribute to many crucial metabolic processes such as fatty acid oxidation, biosynthesis of ether lipids and free radical detoxification. The biogenesis of peroxisomes starts with the early peroxins PEX3, PEX16 and PEX19 and proceeds via several steps. The import of membrane proteins into peroxisomes needs PEX19 for recognition, targeting and insertion via docking at PEX3. Matrix proteins in the cytosol are recognized by peroxisomal targeting signals (PTS) and transported to the docking complex at the peroxisomal membrane. Peroxisomes' deficiencies lead to severe and often fatal inherited peroxisomal disorders (PD). PDs are usually classified in two groups. The first group is disorders of peroxisome biogenesis which include Zellweger syndrome, and the second group is single peroxisomal enzyme deficiencies.

Genes:
* C4901_16790: long-chain fatty acid--CoA ligase [K01897; EC 6.2.1.3]
* C4901_08270: NADP-dependent isocitrate dehydrogenase [K00031; EC 1.1.1.42]
* C4901_02670: superoxide dismutase [K04564; EC 1.15.1.1]
